RNA biosynthesis > RNA polymerase II-dependent transcription > transcription elongation > ELONGATOR transcription elongation complex > associated regulatory component DRL1
Brassica oleracea, MapMan bin assignment (PLAZA 5.0)

Identifier: 15.3.5.2.7
Parent bin: RNA biosynthesis > RNA polymerase II-dependent transcription > transcription elongation > ELONGATOR transcription elongation complex

Genes assigned to this bin (2):
- BolC8t49259H
- BolC8t52170H
